Cc05_g11430 targets
Coffea canephora, PlantRegMap

Method: promoter scan with the factor's binding motif, no further support

Genes with the motif in their promoter (279):
Cc00_g00410, Cc00_g00810, Cc00_g02320, Cc00_g03760, Cc00_g07270, Cc00_g08140, Cc00_g08650, Cc00_g10200, Cc00_g10290, Cc00_g10970, Cc00_g12960, Cc00_g13200, Cc00_g15480, Cc00_g16010, Cc00_g16660, Cc00_g18630, Cc00_g19380, Cc00_g19430, Cc00_g22930, Cc00_g26180, Cc00_g27220, Cc00_g27780, Cc00_g29310, Cc00_g30030, Cc00_g30720,
Cc00_g31010, Cc00_g31380, Cc00_g32930, Cc00_g33600, Cc00_g33840, Cc01_g00920, Cc01_g02120, Cc01_g02310, Cc01_g02870, Cc01_g02920, Cc01_g05180, Cc01_g05740, Cc01_g08390, Cc01_g08470, Cc01_g09390, Cc01_g09680, Cc01_g09770, Cc01_g10700, Cc01_g11970, Cc01_g12460, Cc01_g12500, Cc01_g13220, Cc01_g14280, Cc01_g14420, Cc01_g14660,
Cc01_g14870, Cc01_g15240, Cc01_g15460, Cc01_g15680, Cc01_g18010, Cc01_g19030, Cc01_g19140, Cc01_g19600, Cc01_g20170, Cc01_g20800, Cc01_g21050, Cc01_g21700, Cc02_g00210, Cc02_g00480, Cc02_g02000, Cc02_g03230, Cc02_g04510, Cc02_g05560, Cc02_g06340, Cc02_g06500, Cc02_g06550, Cc02_g08920, Cc02_g10560, Cc02_g11510, Cc02_g11890,
Cc02_g12200, Cc02_g12550, Cc02_g13200, Cc02_g13470, Cc02_g14130, Cc02_g15040, Cc02_g17920, Cc02_g18380, Cc02_g18430, Cc02_g18800, Cc02_g21970, Cc02_g23040, Cc02_g23760, Cc02_g23910, Cc02_g24460, Cc02_g25170, Cc02_g25370, Cc02_g25420, Cc02_g26010, Cc02_g27050, Cc02_g30380, Cc02_g31610, Cc02_g33320, Cc02_g33930, Cc02_g34610,
Cc02_g36380, Cc02_g36790, Cc02_g39660, Cc02_g39870, Cc03_g00240, Cc03_g07080, Cc03_g07250, Cc03_g08570, Cc03_g10160, Cc03_g10650, Cc03_g12240, Cc03_g13920, Cc03_g14120, Cc04_g02290, Cc04_g03910, Cc04_g03920, Cc04_g04670, Cc04_g05220, Cc04_g05290, Cc04_g05650, Cc04_g06030, Cc04_g06100, Cc04_g07200, Cc04_g08060, Cc04_g08070,
Cc04_g09430, Cc04_g09440, Cc04_g11010, Cc04_g11550, Cc04_g11830, Cc04_g13170, Cc04_g13430, Cc04_g13620, Cc04_g15100, Cc04_g15380, Cc04_g16820, Cc05_g00120, Cc05_g00740, Cc05_g02250, Cc05_g09260, Cc05_g09720, Cc05_g10950, Cc05_g11610, Cc05_g12510, Cc05_g13300, Cc05_g13380, Cc05_g13880, Cc05_g14020, Cc05_g14140, Cc05_g15130,
Cc05_g15190, Cc05_g15510, Cc05_g15620, Cc05_g16250, Cc06_g00420, Cc06_g00940, Cc06_g01950, Cc06_g02280, Cc06_g03040, Cc06_g03060, Cc06_g03490, Cc06_g03910, Cc06_g04110, Cc06_g05050, Cc06_g05230, Cc06_g05350, Cc06_g05870, Cc06_g08590, Cc06_g09330, Cc06_g09660, Cc06_g11690, Cc06_g12800, Cc06_g14540, Cc06_g15920, Cc06_g16480,
Cc06_g17300, Cc06_g19130, Cc06_g20970, Cc07_g00570, Cc07_g00680, Cc07_g00730, Cc07_g01300, Cc07_g01310, Cc07_g01910, Cc07_g02250, Cc07_g02380, Cc07_g02610, Cc07_g02730, Cc07_g03520, Cc07_g03980, Cc07_g04630, Cc07_g05410, Cc07_g05710, Cc07_g06300, Cc07_g06310, Cc07_g06610, Cc07_g06680, Cc07_g07330, Cc07_g08200, Cc07_g08420,
Cc07_g08780, Cc07_g10900, Cc07_g11510, Cc07_g11550, Cc07_g11910, Cc07_g12710, Cc07_g13130, Cc07_g13300, Cc07_g14400, Cc07_g15230, Cc07_g15380, Cc07_g17900, Cc07_g19640, Cc07_g20560, Cc08_g00340, Cc08_g00880, Cc08_g05230, Cc08_g08050, Cc08_g09000, Cc08_g09940, Cc08_g11480, Cc08_g12180, Cc08_g13150, Cc08_g13200, Cc08_g13210,
Cc08_g14880, Cc08_g15150, Cc08_g15320, Cc08_g16330, Cc08_g16720, Cc09_g00110, Cc09_g00390, Cc09_g01030, Cc09_g03430, Cc09_g03540, Cc09_g04650, Cc09_g06940, Cc09_g07370, Cc09_g09330, Cc09_g10090, Cc09_g10630, Cc10_g00130, Cc10_g01000, Cc10_g01030, Cc10_g01600, Cc10_g02840, Cc10_g04380, Cc10_g04810, Cc10_g06390, Cc10_g06420,
Cc10_g07120, Cc10_g07900, Cc10_g08520, Cc10_g09350, Cc10_g10030, Cc10_g10230, Cc10_g10760, Cc10_g13150, Cc10_g14410, Cc11_g01680, Cc11_g03220, Cc11_g03230, Cc11_g03770, Cc11_g05320, Cc11_g06160, Cc11_g08020, Cc11_g10370, Cc11_g10670, Cc11_g10790, Cc11_g10800, Cc11_g11390, Cc11_g12950, Cc11_g13750, Cc11_g14510, Cc11_g15460,
Cc11_g16590, Cc11_g17150, Cc11_g17160, Cc11_g17240
